Organism: Oryza sativa Kitaake
Source: MapMan bin assignment (PLAZA 5.0)

Genes assigned to this bin (1):
- OsKitaake08g249200

MapMan bin: Protein modification > glycosylation > O-linked glycosylation > serine/threonine O-linked glycosylation > O-fucosyltransferase (SPY)
Identifier: 18.1.2.2.1
Parent bin: Protein modification > glycosylation > O-linked glycosylation > serine/threonine O-linked glycosylation
